Protoporphyrin-IX biosynthesis in Chryseobacterium wanjuense

Class: Porphyrin-containing compound metabolism. Proteins placed by automatic annotation (unreviewed entries).

Sub-pathway: 5-aminolevulinate from L-glutamyl-tRNA(Glu)
Step 1 of 2: glutamyl-tRNA reductase (EC 1.2.1.70). Genes: hemA (SAMN05421841_2884, A0A1I0RLA4)
  (S)-4-amino-5-oxopentanoate + tRNA(Glu) + NADP(+) = L-glutamyl-tRNA(Glu) + NADPH + H(+) [RHEA:12344]
Step 2 of 2: glutamate-1-semialdehyde 2,1-aminomutase (EC 5.4.3.8). Genes: hemL (SAMN05421841_0449, A0A1I0N9J6)
  (S)-4-amino-5-oxopentanoate = 5-aminolevulinate [RHEA:14265]

Sub-pathway: coproporphyrinogen-III from 5-aminolevulinate
Step 1 of 4: porphobilinogen synthase (EC 4.2.1.24). Genes: SAMN05421841_0348 (A0A1I0N338)
  2 5-aminolevulinate = porphobilinogen + 2 H2O + H(+) [RHEA:24064]
Step 4 of 4: uroporphyrinogen decarboxylase (EC 4.1.1.37). Genes: hemE (SAMN05421841_2888, A0A1I0RLC0)
  uroporphyrinogen III + 4 H(+) = coproporphyrinogen III + 4 CO2 [RHEA:19865]

Sub-pathway: protoporphyrinogen-IX from coproporphyrinogen-III (AdoMet route)
Step 1 of 1: coproporphyrinogen dehydrogenase (EC 1.3.98.3). Genes: SAMN05421841_2045 (A0A1I0QNV9)
  coproporphyrinogen III + 2 S-adenosyl-L-methionine = protoporphyrinogen IX + 2 5'-deoxyadenosine + 2 L-methionine + 2 CO2 [RHEA:15425]

Sub-pathway: protoporphyrin-IX from protoporphyrinogen-IX
Step 1 of 1. Genes: SAMN05421841_2208 (A0A1I0QVR1)
  protoporphyrinogen IX + 3 A = protoporphyrin IX + 3 AH2 [RHEA:62000]
